Organism: Nocardioides exalbidus. Proteins placed by automatic annotation (unreviewed entries).

Sub-pathway: UMP from uracil
Step 1 of 1: uracil phosphoribosyltransferase (EC 2.4.2.9). Genes: upp (SAMN04489844_1333, A0A1H4NBX9)
  UMP + diphosphate = 5-phospho-alpha-D-ribose 1-diphosphate + uracil [RHEA:13017]

Pathway: UMP biosynthesis via salvage pathway (pyrimidine metabolism) in Nocardioides exalbidus.
